esterified suberin biosynthesis

Organism: Spirodela polyrhiza
Source: SpirodelaCyc enzyme list, placed on PMN pathways by enzyme name (computationally predicted pathway/genome database)

Identifier: PWY-7120
Pathway class: Metabolic Clusters; Plant Cell Structures
Linked pathways: 16-hydroxypalmitate -> suberin monomers biosynthesis
Evidence in the reference record: experimental
References: PMID 19759341, 19846769, 17259262

Summary (from the reference record of this pathway):
Suberin is a polymeric plant cell wall constituent mainly found in the epidermal tissues of underground plant parts. Suberin consists of two domains, a polyaromatic and a polyaliphatic domain. The polyaromatics are predominately located within the primary cell wall, and the polyaliphatics are located between the primary cell wall and the plasmalemma. The two domains are supposed to be cross-linked. Esterification of the different aliphatic monomers to the aromatic components and glycerol may be an important means of achieving the cross-linking that is required to form a protective hydrophobic polymeric matrix [PMID 19846769].

Reactions in order:
1. feruloyl-CoA + 16-hydroxypalmitate => coenzyme A + 16-feruloyloxypalmitate (EC 2.3.1.188; RXN-10749)
   enzyme: omega-hydroxypalmitate O-feruloyl transferase, encoded by SPIPO4G0058100, SPIPO4G0069700, SPIPO9G0059300

Genes (3): SPIPO4G0058100, SPIPO4G0069700, SPIPO9G0059300
